Organism: Elaeis guineensis
Source: MapMan bin assignment (PLAZA 5.0)

Genes assigned to this bin (4):
p5.00_sc00091_p0036, p5.00_sc00052_p0018, p5.00_sc00078_p0026, p5.00_sc00052_p0019

MapMan bin: Nucleotide metabolism > pyrimidines > salvage pathway > uridine/cytidine kinase (UCK)
Identifier: 6.2.2.1
Parent bin: Nucleotide metabolism > pyrimidines > salvage pathway
